Glycine biosynthesis in Aerococcus urinaehominis

Class: Amino-acid biosynthesis. Proteins placed by automatic annotation (unreviewed entries).

Sub-pathway: glycine from L-serine
Step 1 of 1: glycine hydroxymethyltransferase (EC 2.1.2.1). Genes: glyA (AWM75_01555, A0A0X8FK38)
  (6R)-5,10-methylene-5,6,7,8-tetrahydrofolate + glycine + H2O = (6S)-5,6,7,8-tetrahydrofolate + L-serine [RHEA:15481]
